Winogradskyella sp. PAMC22761

Carbohydrate-active enzymes of this genome, by CAZy family (locus or protein name [GenBank protein]).
Taxonomy ID: 2762324
Lineage: cellular organisms; Bacteria; Pseudomonadati; FCB group; Bacteroidota/Chlorobiota group; Bacteroidota; Flavobacteriia; Flavobacteriales; Flavobacteriaceae; Winogradskyella; unclassified Winogradskyella
Glycoside Hydrolases (GH) in 28 proteins; GlycosylTransferases (GT) in 63 proteins; Polysaccharide Lyases (PL) in 5 proteins; Carbohydrate Esterases (CE) in 3 proteins; Carbohydrate-Binding Modules (CBM) in 12 proteins

GH3 (2): H7F37_00925 [QNK77684.1]; H7F37_09745 (BglX) [QNK76422.1]
GH5 (1): H7F37_10350 [QNK76535.1]
GH9 (1): H7F37_07905 [QNK78982.1]
GH13 (2): H7F37_10220 [QNK76511.1]; H7F37_10225 [QNK76512.1]
GH16 (1): H7F37_14880 [QNK77367.1]
GH17 (2): H7F37_14890 [QNK77369.1]; H7F37_14900 [QNK79178.1]
GH23+CBM50+CBM50 (1): H7F37_11960 [QNK76829.1]
GH26 (1): H7F37_02415 [QNK77962.1]
GH30 (2): H7F37_14895 [QNK77370.1]; H7F37_04540 [QNK78359.1]
GH31 (2): H7F37_04820 [QNK78408.1]; H7F37_10230 [QNK76513.1]
GH43 (1): H7F37_09735 [QNK79122.1]
GH65 (2): H7F37_10235 [QNK76514.1]; H7F37_05660 [QNK78563.1]
GH73+CBM50 (1): H7F37_09040 [QNK76289.1]
GH81+CBM6 (1): H7F37_02020 [QNK77891.1]
GH97 (1): H7F37_10215 [QNK76510.1]
GH113 (1): H7F37_10010 [QNK76472.1]
GH144 (1): H7F37_09755 [QNK76424.1]
GH149 (1): H7F37_14885 [QNK77368.1]
GH157 (1): H7F37_02470 [QNK77973.1]
GT2 (27): H7F37_08655 [QNK76223.1]; H7F37_10030 [QNK79126.1]; H7F37_10025 [QNK76475.1]; H7F37_10330 (fragment) [QNK76531.1]; H7F37_11850 [QNK76808.1]; H7F37_06745 [QNK78761.1]; H7F37_06885 [QNK78786.1]; H7F37_00830 [QNK77666.1]; H7F37_15150 [QNK77418.1]; H7F37_15185 [QNK77425.1]; H7F37_09995 [QNK76469.1]; H7F37_06715 [QNK78755.1]; H7F37_15140 [QNK77416.1]; H7F37_14745 [QNK77340.1]; H7F37_06755 [QNK78762.1]; H7F37_07440 [QNK78895.1]; H7F37_02810 [QNK78031.1]; H7F37_15240 [QNK77436.1]; H7F37_02860 [QNK78040.1]; H7F37_06750 [QNK79103.1]; H7F37_07450 [QNK78897.1]; H7F37_10660 [QNK76594.1]; H7F37_10455 [QNK76556.1]; H7F37_10335 [QNK76532.1]; H7F37_07100 [QNK78829.1]; H7F37_07445 [QNK78896.1]; H7F37_11890 [QNK76815.1]
GT4 (16): H7F37_06665 [QNK78746.1]; H7F37_07465 [QNK78900.1]; H7F37_15170 [QNK77422.1]; H7F37_11860 [QNK79145.1]; H7F37_06690 [QNK78751.1]; H7F37_06170 [QNK78660.1]; H7F37_06675 [QNK78748.1]; H7F37_06735 (fragment) [QNK78759.1]; H7F37_15165 [QNK77421.1]; H7F37_06770 [QNK78765.1]; H7F37_00930 (BshA) [QNK77685.1]; H7F37_15130 [QNK77414.1]; H7F37_15155 [QNK77419.1]; H7F37_06680 [QNK78749.1]; H7F37_11880 [QNK76813.1]; H7F37_15145 [QNK77417.1]
GT5 (2): H7F37_04835 [QNK78411.1]; H7F37_13310 (fragment) [QNK77078.1]
GT9 (2): H7F37_07435 [QNK78894.1]; H7F37_11815 [QNK79143.1]
GT19 (1): H7F37_09645 (LpxB) [QNK76405.1]
GT28 (1): H7F37_09575 (MurG) [QNK76391.1]
GT30 (1): H7F37_14935 [QNK77377.1]
GT35 (1): H7F37_02660 (GlgP) [QNK78007.1]
GT51 (4): H7F37_12285 (MtgA) [QNK79149.1]; H7F37_12655 [QNK76958.1]; H7F37_11585 [QNK76760.1]; H7F37_12860 (PbpC) [QNK76998.1]
GT119 (2): H7F37_15710 [QNK77525.1]; H7F37_09580 [QNK76392.1]
GTnc (6): H7F37_10615 [QNK79131.1]; H7F37_06500 [QNK78718.1]; H7F37_15665 [QNK77516.1]; H7F37_06695 [QNK78752.1]; H7F37_10355 [QNK76536.1]; H7F37_00715 [QNK77645.1]
PL6 (2): H7F37_13785 [QNK77169.1]; H7F37_13700 [QNK77153.1]
PL7 (1): H7F37_13695 [QNK77152.1]
PL12 (1): H7F37_13705 [QNK77154.1]
PL17 (1): H7F37_13710 [QNK77155.1]
CE4 (2): H7F37_14770 [QNK77345.1]; H7F37_14315 [QNK77267.1]
CE11 (1): H7F37_01795 [QNK77848.1]
CBM32 (1): H7F37_05725 [QNK78575.1]
CBM48+GH13 (1): H7F37_04825 (GlgB) [QNK78409.1]
CBM50 (1): H7F37_01955 [QNK77879.1]
CBM50+CBM50 (1): H7F37_07960 [QNK78993.1]
CBM50+CBM50+CBM50 (1): H7F37_06980 [QNK78805.1]
CBM98+CBM48+GH13 (1): H7F37_10270 [QNK76521.1]
CBM102 (1): H7F37_14860 [QNK77363.1]
CBM103+GH16 (1): H7F37_14865 [QNK77364.1]